A KEGG organism pathway
Organism: Rhinopithecus bieti (black snub-nosed monkey) (Eukaryotes > Animals > Mammals > Primates)
Projected from a reference pathway through KEGG orthologs, so not all of it need apply to this organism.

[Interactions and regulation (reference wiring, genes placed by orthology)]
  INS activates INSR.
  INSR activates IRS1/IRS2/IRS4.
  IRS1/IRS2/IRS4 activates PIK3CA group (PIK3CA, PIK3CD, PIK3CB, PIK3R2, PIK3R3, PIK3R1).
  PIK3CA group activates Phosphatidylinositol-3,4,5-trisphosphate.
  Phosphatidylinositol-3,4,5-trisphosphate activates AKT3/AKT1/AKT2.
  AKT3/AKT1/AKT2 activates ADCY1 group (ADCY1, ADCY2, ADCY3, ADCY4, ADCY5, ADCY6, ADCY7, ADCY8, ADCY9).
  AKT3/AKT1/AKT2 inhibits FOXO1/FOXO3 by phosphorylation.
  AKT3/AKT1/AKT2 activates MTOR/RPTOR/AKT1S1 by phosphorylation.
  AKT3/AKT1/AKT2 indirectly activates PRKAA2 group (PRKAA2, PRKAA1, PRKAB2, PRKAB1, PRKAG3, PRKAG2, PRKAG1).
  ADCY1 group activates 3',5'-Cyclic AMP.
  3',5'-Cyclic AMP activates PRKACA group (PRKACA, PRKACB, PRKACG, 108540003 [PKA]).
  PRKACA group inhibits FOXO1/FOXO3 by phosphorylation.
  FOXO1/FOXO3 induces expression of SOD2, CAT and ATG5.
  PRKAA2 group inhibits MTOR/RPTOR/AKT1S1.
  MTOR/RPTOR/AKT1S1 activates RPS6KB2/RPS6KB1 by phosphorylation.
  IGF1 activates IGF1R.
  IGF1R activates HRAS/KRAS/NRAS.
  HRAS/KRAS/NRAS activates PIK3CA group.
  INS/IGF1 activates IGF1R.
  IGF1R activates IRS1 and PIK3CA group.
  IRS1 activates PIK3CA group.
  AKT3/AKT1/AKT2 inhibits FOXO3 by phosphorylation.
  AKT3/AKT1/AKT2 activates MTOR/RPTOR by phosphorylation.
  FOXO3 induces expression of SOD2/SOD1/108538089 [SOD1] and HSPA8 group (HSPA8, HSPA6, CRYAB, 108520227 [HSPA1_6_8], 108520228 [HSPA1_6_8], 108528791 [HSPA1_6_8]).
  MTOR/RPTOR activates RPS6KB2/RPS6KB1 by phosphorylation.
  MTOR/RPTOR inhibits EIF4EBP2.
  EIF4EBP2 induces expression of SOD2/SOD1/108538089 [SOD1] and HSPA8 group.
  SIRT1 activates FOXO1/FOXO3.
  PRKAA2 group inhibits MTOR/RPTOR.
  HDAC2/HDAC1/108527145 [HDAC1_2] indirectly inhibits SIRT1.
  INSR activates IRS1 and PIK3CA/PIK3CD/PIK3CB.
  IRS1 activates PIK3CA/PIK3CD/PIK3CB.
  PIK3CA/PIK3CD/PIK3CB activates Phosphatidylinositol-3,4,5-trisphosphate.
  RPS6KB2/RPS6KB1 inhibits FOXA2.
  FOXA2 induces expression of SOD2 and CAT.
  FOXO3 induces expression of SOD2 and CAT.
  SIRT1 activates FOXO3.

[Genes]
  PIK3CA (108532960): LOW QUALITY PROTEIN: phosphatidylinositol 4,5-bisphosphate 3-kinase catalytic subunit alpha isoform [K00922; EC 2.7.1.153]
  PIK3CD (108539355): phosphatidylinositol 4,5-bisphosphate 3-kinase catalytic subunit delta isoform isoform X1 [K00922; EC 2.7.1.153]
  PIK3CB (108544591): LOW QUALITY PROTEIN: phosphatidylinositol 4,5-bisphosphate 3-kinase catalytic subunit beta isoform [K00922; EC 2.7.1.153]
  PIK3R2 (108534276): phosphatidylinositol 3-kinase regulatory subunit beta [K02649]
  PIK3R3 (108535636): phosphatidylinositol 3-kinase regulatory subunit gamma isoform X1 [K02649]
  PIK3R1 (108541175): phosphatidylinositol 3-kinase regulatory subunit alpha isoform X1 [K02649]
  HRAS (108543525): GTPase HRas isoform X1 [K02833]
  108520227: heat shock 70 kDa protein 1 [K03283]
  108520228: heat shock 70 kDa protein 1-like [K03283]
  108528791: heat shock cognate 71 kDa protein [K03283]
  HSPA8 (108531954): LOW QUALITY PROTEIN: heat shock cognate 71 kDa protein [K03283]
  HSPA6 (108542584): LOW QUALITY PROTEIN: heat shock 70 kDa protein 6 [K03283]
  CLPB (108543772): ATP-dependent Clp protease ATP-binding subunit ClpB [K03695]
  CAT (108513829): catalase [K03781; EC 1.11.1.6]
  PRKACA (108514761): cAMP-dependent protein kinase catalytic subunit alpha [K04345; EC 2.7.11.11]
  PRKACB (108527683): cAMP-dependent protein kinase catalytic subunit beta isoform X1 [K04345; EC 2.7.11.11]
  PRKACG (108530264): cAMP-dependent protein kinase catalytic subunit gamma [K04345; EC 2.7.11.11]
  108540003: cAMP-dependent protein kinase catalytic subunit alpha-like [K04345; EC 2.7.11.11]
  AKT3 (108512498): RAC-gamma serine/threonine-protein kinase [K04456; EC 2.7.11.1]
  AKT1 (108521880): LOW QUALITY PROTEIN: RAC-alpha serine/threonine-protein kinase [K04456; EC 2.7.11.1]
  AKT2 (108539069): RAC-beta serine/threonine-protein kinase isoform X1 [K04456; EC 2.7.11.1]
  INS (108539226): insulin isoform X1 [K04526]
  INSR (108534554): LOW QUALITY PROTEIN: insulin receptor [K04527; EC 2.7.10.1]
  SOD2 (108516177): superoxide dismutase [Mn], mitochondrial [K04564; EC 1.15.1.1]
  SOD1 (108536840): superoxide dismutase [Cu-Zn] [K04565; EC 1.15.1.1]
  108538089: LOW QUALITY PROTEIN: superoxide dismutase [Cu-Zn]-like [K04565; EC 1.15.1.1]
  RPS6KB2 (108518621): ribosomal protein S6 kinase beta-2 isoform X1 [K04688; EC 2.7.11.1]
  RPS6KB1 (108533071): LOW QUALITY PROTEIN: ribosomal protein S6 kinase beta-1 [K04688; EC 2.7.11.1]
  IGF1R (108538668): insulin-like growth factor 1 receptor isoform X1 [K05087; EC 2.7.10.1]
  IGF1 (108543134): insulin-like growth factor I isoform X1 [K05459]
  HDAC2 (108512070): histone deacetylase 2 isoform X1 [K06067; EC 3.5.1.98]
  HDAC1 (108524017): histone deacetylase 1 [K06067; EC 3.5.1.98]
  108527145: histone deacetylase 1-like isoform X1 [K06067; EC 3.5.1.98]
  IRS2 (108527055): insulin receptor substrate 2 [K07187]
  PRKAA2 (108532936): 5'-AMP-activated protein kinase catalytic subunit alpha-2 [K07198; EC 2.7.11.31]
  PRKAA1 (108544746): 5'-AMP-activated protein kinase catalytic subunit alpha-1 isoform X1 [K07198; EC 2.7.11.31]
  PRKAB2 (108517082): 5'-AMP-activated protein kinase subunit beta-2 [K07199]
  PRKAB1 (108534006): 5'-AMP-activated protein kinase subunit beta-1 isoform X1 [K07199]
  PRKAG3 (108518487): 5'-AMP-activated protein kinase subunit gamma-3 isoform X1 [K07200]
  PRKAG2 (108523111): 5'-AMP-activated protein kinase subunit gamma-2 [K07200]
  PRKAG1 (108543920): 5'-AMP-activated protein kinase subunit gamma-1 isoform X1 [K07200]
  FOXO1 (108514115): forkhead box protein O1 [K07201]
  MTOR (108539366): serine/threonine-protein kinase mTOR isoform X1 [K07203; EC 2.7.11.1]
  RPTOR (108534267): regulatory-associated protein of mTOR [K07204]
  KRAS (108523748): GTPase KRas isoform X1 [K07827]
  NRAS (108528122): GTPase NRas [K07828]
  FOXA2 (108531398): hepatocyte nuclear factor 3-beta isoform X1 [K08035]
  ADCY1 (108534793): adenylate cyclase type 1 isoform X1 [K08041; EC 4.6.1.1]
  ADCY2 (108536960): adenylate cyclase type 2 isoform X1 [K08042; EC 4.6.1.1]
  ADCY3 (108543021): adenylate cyclase type 3 isoform X1 [K08043; EC 4.6.1.1]
  ADCY4 (108540946): adenylate cyclase type 4 isoform X1 [K08044; EC 4.6.1.1]
  ADCY5 (108517430): LOW QUALITY PROTEIN: adenylate cyclase type 5 [K08045; EC 4.6.1.1]
  ADCY6 (108543933): adenylate cyclase type 6 [K08046; EC 4.6.1.1]
  ADCY7 (108522948): adenylate cyclase type 7 isoform X1 [K08047; EC 4.6.1.1]
  ADCY8 (108514094): adenylate cyclase type 8 [K08048; EC 4.6.1.1]
  ADCY9 (108538326): adenylate cyclase type 9 isoform X1 [K08049; EC 4.6.1.1]
  ATG5 (108533692): autophagy protein 5 isoform X1 [K08339]
  FOXO3 (108533814): forkhead box protein O3 [K09408]
  CRYAB (108536457): alpha-crystallin B chain isoform X1 [K09542]
  SIRT1 (108514897): LOW QUALITY PROTEIN: NAD-dependent protein deacetylase sirtuin-1 [K11411; EC 2.3.1.286]
  IRS1 (108538753): insulin receptor substrate 1 [K16172]
  AKT1S1 (108535813): proline-rich AKT1 substrate 1 isoform X1 [K16184]
  IRS4 (108541574): LOW QUALITY PROTEIN: insulin receptor substrate 4 [K17446]
  EIF4EBP2 (108530342): eukaryotic translation initiation factor 4E binding protein 2 [K18644]

Name of this pathway: Longevity regulating pathway - multiple species - Rhinopithecus bieti (black snub-nosed monkey)
KEGG pathway rbb04213
Class: Organismal Systems > Aging
